Organism: Xylaria grammica. Proteins placed by automatic annotation (unreviewed entries).

Other members. Genes: EKO27_g5728 (A0A439D4Q1)

Pathway: protein lipoylation via exogenous pathway (protein modification) in Xylaria grammica.
